Cobalamine/B12 biosynthesis in Kytococcus sedentarius DSM 20547

Genome GCF_000023925.1 (Actinomycetota); 2 of 24 orthologous groups present.

- CysG, Uroporphyrinogen-III C-methyltransferase (COG0007; EC 2.1.1.107): KSED_RS11930 (WP_015780331.1, 558 aa)
  uroporphyrinogen III + 2 S-adenosyl-L-methionine = precorrin-2 + 2 S-adenosyl-L-homocysteine + H(+)
- PduO, Cob(II)alamin adenosyltransferase (COG2096; EC 2.5.1.17): KSED_RS08895 (WP_015779759.1, 216 aa)
  (1) 2 cob(II)alamin + reduced [electron-transfer flavoprotein] + 2 ATP = 2 adenosylcob(III)alamin + 2 triphosphate + oxidized [electron-transfer flavoprotein] + 3 H(+). (2) 2 cob(II)yrinate a,c diamide + reduced [electron-transfer flavoprotein] + 2 ATP = 2 adenosylcob(III)yrinate a,c-diamide + 2 triphosphate + oxidized [electron-transfer flavoprotein] + 3 H(+)
Not found in this genome: CobF (COG2243), CobJ (COG1010), CobM (COG2875), CobK (COG2099), CobL (COG2241), CobL (COG2242), CobH (COG2082), CobB (COG1797), CobN (COG1429), CobT2 (COG4547), BtuR (COG2109), CobQ (COG1492), CbiB (COG1270), CobY (COG2266), CobU (COG2087), CobS (COG0368), CbiK (COG4822), SirB (COG2138), CbiG (COG2073), CbiD (COG1903), CobT (COG2038), CbiZ (COG1865)
